# Fructose and mannose metabolism - Candidatus Uabimicrobium amorphum
KEGG pathway uam00051
Organism: Candidatus Uabimicrobium amorphum (Prokaryotes > Bacteria > Planctomycetota > Uabimicrobium)
Projected from a reference pathway through KEGG orthologs, so not all of it need apply to this organism.
Class: Metabolism > Carbohydrate metabolism

## GDP-Man biosynthesis, Man => GDP-Man (module M01015, partly present)
Step 1: D-Mannose => D-Mannose 6-phosphate. Reaction R01326. No gene is listed for this step.
Step 2: D-Mannose 6-phosphate <=> D-Mannose 1-phosphate (R01818, EC 5.4.2.8). Catalysed by phosphomannomutase / phosphoglucomutase: UABAM_00836.
Step 3: D-Mannose 1-phosphate => GDP-mannose. GTP + D-Mannose 1-phosphate <=> Diphosphate + GDP-mannose (R00885, EC 2.7.7.13). Catalysed by mannose-1-phosphate guanylyltransferase: UABAM_04393.

## Further reactions
- GDP-4-dehydro-6-deoxy-D-mannose => GDP-L-fucose. GDP-L-fucose + NADP+ <=> GDP-4-dehydro-6-deoxy-D-mannose + NADPH + H+ (R05692, EC 1.1.1.271). Catalysed by GDP-L-fucose synthase: UABAM_02535.
- D-Fructose 6-phosphate => D-Fructose 1,6-bisphosphate. ATP + D-Fructose 6-phosphate <=> ADP + D-Fructose 1,6-bisphosphate (R00756, EC 2.7.1.11). Catalysed by 6-phosphofructokinase 1: UABAM_00928; ATP-dependent phosphofructokinase / diphosphate-dependent phosphofructokinase: UABAM_01057, UABAM_02171, UABAM_02663.
- D-Fructose 6-phosphate <=> D-Fructose 1,6-bisphosphate. Diphosphate + D-Fructose 6-phosphate <=> Orthophosphate + D-Fructose 1,6-bisphosphate (R00764, EC 2.7.1.90). Catalysed by ATP-dependent phosphofructokinase / diphosphate-dependent phosphofructokinase: UABAM_01057, UABAM_02171, UABAM_02663.
- D-Fructose 1,6-bisphosphate <=> D-Glyceraldehyde 3-phosphate. D-Fructose 1,6-bisphosphate <=> Glycerone phosphate + D-Glyceraldehyde 3-phosphate (R01068, EC 4.1.2.13). Catalysed by fructose-bisphosphate aldolase, class I: UABAM_01168.
- D-Glyceraldehyde 3-phosphate <=> Glycerone phosphate (R01015, EC 5.3.1.1). Catalysed by triosephosphate isomerase (TIM): UABAM_01913.
- D-Fructose 1-phosphate <=> Glycerone phosphate + D-Glyceraldehyde (R02568, EC 4.1.2.13). Catalysed by fructose-bisphosphate aldolase, class I: UABAM_01168.
- D-Allose 6-phosphate <=> D-Allulose 6-phosphate (R09030, EC 5.3.1.6). Catalysed by ribose 5-phosphate isomerase B: UABAM_03813.
